L-threonine biosynthesis in Methylocystis hirsuta

Class: Amino-acid biosynthesis. Proteins placed by automatic annotation (unreviewed entries).

Sub-pathway: L-threonine from L-aspartate
Step 1 of 5: aspartate kinase (EC 2.7.2.4). Genes: D1O30_12320 (A0A3M9XRI2)
  L-aspartate + ATP = 4-phospho-L-aspartate + ADP [RHEA:23776]
Step 2 of 5: aspartate-semialdehyde dehydrogenase (EC 1.2.1.11). Genes: asd (D1O30_07600, A0A3M9XPA3)
  L-aspartate 4-semialdehyde + phosphate + NADP(+) = 4-phospho-L-aspartate + NADPH + H(+) [RHEA:24284]
Step 4 of 5: homoserine kinase (EC 2.7.1.39). Genes: thrB (D1O30_09915, A0A3M9XNH2)
  L-homoserine + ATP = O-phospho-L-homoserine + ADP + H(+) [RHEA:13985]
Step 5 of 5: threonine synthase (EC 4.2.3.1). Genes: D1O30_06215 (A0A3M9XUX3)
  O-phospho-L-homoserine + H2O = L-threonine + phosphate [RHEA:10840]

Not placed at a step:
Other members. Genes: D1O30_11230 (A0A3M9XPX6)
